Organism: Ostreococcus lucimarinus
Source: MapMan bin assignment (Mercator4 X4, Ensembl Plants 39)

Genes assigned to this bin (1):
- OSTLU_27765 (hypothetical protein)

MapMan bin: Coenzyme metabolism > coenzyme A synthesis > phosphopantetheine adenylyl transferase
Identifier: 7.4.5
Parent bin: Coenzyme metabolism > coenzyme A synthesis
